# Xylene degradation - Paenibacillus konkukensis
KEGG pathway pkp00622
Organism: Paenibacillus konkukensis (Prokaryotes > Bacteria > Bacilli > Paenibacillus)
Projected from a reference pathway through KEGG orthologs, so not all of it need apply to this organism.
Class: Metabolism > Xenobiotics biodegradation and metabolism

## Reactions
  4-Hydroxy-2-oxopentanoate => Pyruvate + Acetaldehyde. Acetaldehyde + Pyruvate <=> 4-Hydroxy-2-oxopentanoate (R00750, EC 4.1.3.39). Catalysed by 4-hydroxy 2-oxovalerate aldolase: SK3146_03318.
  2-Hydroxy-5-methyl-cis,cis-muconate <=> 2-Oxo-5-methyl-cis-muconate (R05389, EC 5.3.2.6). Catalysed by 4-oxalocrotonate tautomerase: SK3146_05102.
